AGORA2 Cutibacterium acnes PA 21 1 L1: Aminosugar metabolism
Organism: Cutibacterium acnes PA 21 1 L1
13 reactions and 13 genes.

1. Hexosaminidase, EC 3.2.1.52
   N,N-diacetylchitobiose + H2O <-> 2 N-acetyl-D-glucosamine  (cytosol)
   Genes: Cutibacterium_acnes_PA_21_1_L1__.RAST.CDS.2291 or Cutibacterium_acnes_PA_21_1_L1__.RAST.CDS.1761

2. UDP-N-Acetylglucosamine Diphosphorylase, EC 2.7.7.23
   N-Acetyl-D-glucosamine 1-phosphate + H+ + UTP -> Diphosphate + UDP-N-acetyl-alpha-D-glucosamine(2-)  (cytosol)
   Genes: (Cutibacterium_acnes_PA_21_1_L1__.RAST.CDS.998 or Cutibacterium_acnes_PA_21_1_L1__.RAST.CDS.569) and (Cutibacterium_acnes_PA_21_1_L1__.RAST.CDS.998 or Cutibacterium_acnes_PA_21_1_L1__.RAST.CDS.569)

3. UDP-N-acetylglucosamine 2-epimerase, EC 5.1.3.14
   UDP-N-acetyl-alpha-D-glucosamine(2-) <-> UDP-N-acetyl-D-mannosamine  (cytosol)
   Genes: Cutibacterium_acnes_PA_21_1_L1__.RAST.CDS.160

4. beta-1,4-N-acetylmannosaminyltransferase, EC 2.4.1.187
   UDP-N-acetyl-D-mannosamine + Undecaprenyl diphospho N-acetyl-glucosamine <-> N-Acetyl-beta-D-mannosaminyl-1,4-N-acetyl-D- glucosaminyldiphosphoundecaprenol + H+ + UDP  (cytosol)

5. UDP-N-acetyl-D-glucosamine 2-epimerase (Hydrolysis), EC 3.2.1.183, 5.1.3.14, 5.1.3.7
   H2O + UDP-N-acetyl-alpha-D-glucosamine(2-) <-> N-acetyl-D-mannosamine + H+ + UDP  (cytosol)
   Genes: Cutibacterium_acnes_PA_21_1_L1__.RAST.CDS.160

6. N-Acetyl-D-Mannosamine Kinase, EC 2.7.1.60
   N-acetyl-D-mannosamine + ATP -> N-acetyl-D-mannosamine 6-phosphate(2-) + ADP + H+  (cytosol)
   Genes: Cutibacterium_acnes_PA_21_1_L1__.RAST.CDS.88

7. N-acetylmannosamine 6-phosphate epimerase, EC 5.1.3.9
   N-acetyl-D-mannosamine 6-phosphate(2-) <-> N-acetyl-D-glucosamine 6-phosphate(2-)  (cytosol)
   Genes: Cutibacterium_acnes_PA_21_1_L1__.RAST.CDS.2122 or Cutibacterium_acnes_PA_21_1_L1__.RAST.CDS.320

8. N-Acetylglucosamine-6-Phosphate Deacetylase, EC 3.5.1.25
   N-acetyl-D-glucosamine 6-phosphate(2-) + H2O -> Acetate + D-Glucosamine 6-phosphate  (cytosol)
   Genes: Cutibacterium_acnes_PA_21_1_L1__.RAST.CDS.517

9. Glucosamine-6-Phosphate Deaminase, EC 3.5.99.6
   D-Glucosamine 6-phosphate + H2O -> D-Fructose 6-phosphate + Ammonium  (cytosol)
   Genes: Cutibacterium_acnes_PA_21_1_L1__.RAST.CDS.509

10. Glutamine-Fructose-6-Phosphate Transaminase, EC 2.6.1.16
   D-Fructose 6-phosphate + L-glutamine -> D-Glucosamine 6-phosphate + L-glutamate  (cytosol)
   Genes: Cutibacterium_acnes_PA_21_1_L1__.RAST.CDS.1921

11. UDP-N-Acetylglucosamine 4-Epimerase, EC 5.1.3.7
   UDP-N-acetyl-alpha-D-glucosamine(2-) <-> UDP-N-acetyl-D-galactosamine(2-)  (cytosol)
   Genes: Cutibacterium_acnes_PA_21_1_L1__.RAST.CDS.71

12. UDP-N-acetylglucosamine acyltransferase, EC 2.3.1.129
   (R)-3-Hydroxytetradecanoyl-[acyl-carrier protein] + UDP-N-acetyl-alpha-D-glucosamine(2-) <-> acyl carrier protein + UDP-3-O-(3-hydroxytetradecanoyl)-N-acetylglucosamine  (cytosol)

13. UDP-N-acetylglucosamine 1-carboxyvinyltransferase (EC 2.5.1.7)
   Phosphoenolpyruvate + UDP-N-acetyl-alpha-D-glucosamine(2-) <-> phosphate + UDP-N-acetyl-3-O-(1-carboxyvinyl)-D-glucosamine  (cytosol)
   Genes: Cutibacterium_acnes_PA_21_1_L1__.RAST.CDS.1311